A KEGG organism pathway
Organism: Sinorhizobium sojae (Prokaryotes > Bacteria > Alphaproteobacteria > Sinorhizobium)
The steps and any description are KEGG's general ones. This genome's genes are matched to them by orthology.

## Interactions and regulation (reference wiring, genes placed by orthology)
  Key: -> activation, -| inhibition, => induced expression, =| repressed expression, --- binding, -+- dissociation, ..> indirect effect, -/- lost interaction, ... state change.
  SJ05684_a41360 [traI] is linked to SJ05684_b52510 [traR]/SJ05684_a41190 [traR] via N-(3-Oxooctanoyl)homoserine lactone
  SJ05684_b52510 [traR]/SJ05684_a41190 [traR] => SJ05684_a41360 [traI]; SJ05684_a41330 [trbB] group (SJ05684_a41330 [trbB], SJ05684_a41320 [trbC], SJ05684_a41310 [trbD], SJ05684_a41280 [trbE], SJ05684_a41270 [trbJ], SJ05684_a41260 [trbK], SJ05684_a41250 [trbL], SJ05684_a41240 [trbF], SJ05684_a41230 [trbG], SJ05684_a41220 [trbH], SJ05684_a41210 [trbI])
  SJ05684_a41170 [traM] -| SJ05684_b52510 [traR]/SJ05684_a41190 [traR]
  SJ05684_b52510 [traR]/SJ05684_a41190 [traR] => SJ05684_a41170 [traM]
  SJ05684_c00910 [crp] => SJ05684_c18590 [zur]
  SJ05684_c17460 [sinI] is linked to SJ05684_c17440 [sinR] via N-Acyl-L-homoserine lactone
  SJ05684_c17440 [sinR] => SJ05684_c17460 [sinI]

## Genes
  SJ05684_c13090: RNA-binding protein Hfq [K03666]
  SJ05684_c17560: 2-keto-3-deoxy-D-arabino-heptulosonate-7-phosphate synthase II [K01626; EC 2.5.1.54]
  SJ05684_c20640: Phenazine biosynthesis protein PhzF like [K06998; EC 5.3.3.17]
  SJ05684_c27880: Phenazine biosynthesis protein PhzF like [K06998; EC 5.3.3.17]
  SJ05684_c33080: Transcriptional activator protein SolR [K07782]
  SJ05684_c04260: Transcriptional regulator [K18098]
  SJ05684_a41360: N-acyl-L-homoserine lactone synthetase TraI [K22955; EC 2.3.1.184]
  SJ05684_b52510: Transcriptional activator protein LuxR [K19732]
  SJ05684_a41190: N-3-oxooctanoyl-L-homoserine lactone quorum-sensing transcriptional activator [K19732]
  SJ05684_a41330: Conjugative transfer protein TrbB [K20527; EC 7.4.2.8]
  SJ05684_a41320: Conjugative transfer protein TrbC [K20528]
  SJ05684_a41310: Conjugative transfer protein TrbD [K20529]
  SJ05684_a41280: Conjugative transfer protein TrbE [K20530; EC 7.4.2.8]
  SJ05684_a41270: Conjugative transfer protein TrbJ [K20266]
  SJ05684_a41260: TrbK [K20555]
  SJ05684_a41250: Conjugative transfer protein TrbL [K07344]
  SJ05684_a41240: Conjugative transfer protein TrbF [K20531]
  SJ05684_a41230: Conjugative transfer protein TrbG [K20532]
  SJ05684_a41220: Conjugative transfer protein TrbH [K20267]
  SJ05684_a41210: Conjugative transfer protein TrbI [K20533]
  SJ05684_a41170: conjugal transfer transcriptional regulator (repressor) protein [K20272]
  SJ05684_c25950: Nucleoside ABC transporter, permease protein 1 [K02055]
  SJ05684_b46930: Oligopeptide ABC transporter, periplasmic oligopeptide-binding protein OppA [K02055]
  SJ05684_b41490: ABC transporter, periplasmic spermidine putrescine-binding protein potD [K02055]
  SJ05684_c23060: ABC-type Fe3+ transport system, periplasmic component [K02055]
  SJ05684_c25920: putative ABC transporter permease [K02053]
  SJ05684_b46910: Putrescine transport system permease protein potI [K02053]
  SJ05684_b41510: Putrescine transport system permease protein potI [K02053]
  SJ05684_c23080: Thiamin ABC transporter, transmembrane component [K02053]
  SJ05684_c25930: Nucleoside ABC transporter, permease protein 1 [K02054]
  SJ05684_b46920: ABC transporter permease protein [K02054]
  SJ05684_b41500: Ribose ABC transport system, permease protein RbsC [K02054]
  SJ05684_c23070: ABC transporter permease protein [K02054]
  SJ05684_c25940: Putrescine transport ATP-binding protein PotA [K02052]
  SJ05684_b46940: Glycerol-3-phosphate ABC transporter, ATP-binding protein UgpC [K02052]
  SJ05684_b41520: ABC transporter ATP-binding protein [K02052]
  SJ05684_c23090: Ferric iron ABC transporter, ATP-binding protein [K02052]
  SJ05684_b58440: putative branched-chain amino acid transporter substrate-binding protein [K01999]
  SJ05684_c29990: Leucine-, isoleucine-, valine-, threonine-, and alanine-binding protein [K01999]
  SJ05684_c25770: Branched-chain amino acid ABC transporter, amino acid-binding protein [K01999]
  SJ05684_c05290: Branched-chain amino acid ABC transporter, amino acid-binding protein [K01999]
  SJ05684_c16350: branched-chain amino acid ABC transporter, periplasmic amino acid-binding protein, putative [K01999]
  SJ05684_c23400: Branched-chain amino acid ABC transporter, amino acid-binding protein [K01999]
  SJ05684_b55040: hypothetical protein [K01999]
  SJ05684_b58430: High-affinity branched-chain amino acid transport system permease protein LivH [K01997]
  SJ05684_c30020: ABC branched-chain amino acid transporter, permease component [K01997]
  SJ05684_c25820: High-affinity branched-chain amino acid transport system permease protein LivH [K01997]
  SJ05684_b55060: High-affinity branched-chain amino acid transport system permease protein LivH [K01997]
  SJ05684_c08110: High-affinity branched-chain amino acid transport system permease protein LivH [K01997]
  SJ05684_b58420: Branched-chain amino acid transport system permease protein LivM [K01998]
  SJ05684_c30030: Branched-chain amino acid transport system permease protein LivM [K01998]
  SJ05684_b55050: Branched-chain amino acid transport system permease protein LivM [K01998]
  SJ05684_c25810: Branched-chain amino acid transport system permease protein LivM [K01998]
  SJ05684_b58410: Branched-chain amino acid transport ATP-binding protein LivG [K01995]
  SJ05684_c30000: Branched-chain amino acid transport ATP-binding protein LivG [K01995]
  SJ05684_c25800: Branched-chain amino acid transport ATP-binding protein LivG [K01995]
  SJ05684_b55080: Branched-chain amino acid transport ATP-binding protein LivG [K01995]
  SJ05684_b58400: Branched-chain amino acid transport ATP-binding protein LivF [K01996]
  SJ05684_c30010: Branched-chain amino acid transport ATP-binding protein LivF [K01996]
  SJ05684_b55070: Branched-chain amino acid transport ATP-binding protein LivF [K01996]
  SJ05684_c25790: Branched-chain amino acid transport ATP-binding protein LivF [K01996]
  SJ05684_c19020: putative metallohydrolase [K13075; EC 3.1.1.81]
  SJ05684_c01030: Long-chain-fatty-acid--CoA ligase [K01897; EC 6.2.1.3]
  SJ05684_c00910: hypothetical protein [K10914]
  SJ05684_c18590: Zinc uptake regulation protein ZUR [K09823]
  SJ05684_c08610: Diaminohydroxyphosphoribosylaminopyrimidine deaminase [K11752; EC 3.5.4.26, 1.1.1.193]
  SJ05684_c17460: Autoinducer synthesis protein LuxI [K22968; EC 2.3.1.184]
  SJ05684_c17440: Transcriptional activator protein LuxR [K19733]
  SJ05684_b51840: Oligopeptide ABC transporter, periplasmic oligopeptide-binding protein OppA [K15580]
  SJ05684_b51830: Oligopeptide transport system permease protein OppB [K15581]
  SJ05684_b51820: Oligopeptide transport system permease protein OppC [K15582]
  SJ05684_b51810: Oligopeptide transport system permease protein OppB [K10823, K15583]
  SJ05684_b46400: Oligopeptide ABC transporter, periplasmic oligopeptide-binding protein [K02035]
  SJ05684_c15300: ABC transporter, substrate binding protein [K02035]
  SJ05684_c17660: Oligopeptide ABC transporter, periplasmic oligopeptide-binding protein OppA [K02035]
  SJ05684_c14720: ABC transporter, periplasmic substrate-binding protein [K02035]
  SJ05684_b54800: Dipeptide-binding ABC transporter, periplasmic substrate-binding component [K02035]
  SJ05684_b41550: Dipeptide-binding ABC transporter, periplasmic substrate-binding component [K02035]
  SJ05684_b49210: ABC transporter, substrate binding protein [K02035]
  SJ05684_b49280: Oligopeptide ABC transporter, periplasmic oligopeptide-binding protein OppA [K02035]
  SJ05684_b53480: Oligopeptide ABC transporter, periplasmic oligopeptide-binding protein OppA [K02035]
  SJ05684_c23170: Oligopeptide ABC transporter, periplasmic oligopeptide-binding protein OppA [K02035]
  SJ05684_c25190: Dipeptide-binding ABC transporter, periplasmic substrate-binding component [K02035]
  SJ05684_b57410: Dipeptide-binding ABC transporter, periplasmic substrate-binding component [K02035]
  SJ05684_b46410: hypothetical protein [K02033]
  SJ05684_c15310: putative ABC transporter permease [K02033]
  SJ05684_b54820: ABC transporter, permease [K02033]
  SJ05684_b41560: Oligopeptide transport system permease protein OppB [K02033]
  SJ05684_b49170: Nickel transport system permease protein NikB [K02033]
  SJ05684_b49270: Peptide ABC transporter, permease protein [K02033]
  SJ05684_b53470: Oligopeptide transport system permease protein OppB [K02033]
  SJ05684_c23180: Nucleoside ABC transporter, permease protein 1 [K02033]
  SJ05684_c25180: Dipeptide transport system permease protein DppB [K02033]
  SJ05684_b57420: Dipeptide transport system permease protein DppB [K02033]
  SJ05684_c17670: ABC transporter, permease protein [K02033]
  SJ05684_b57430: ABC transporter ATP-binding protein [K02031]
  SJ05684_b46420: Oligopeptide ABC transporter, permease protein [K02034]
  SJ05684_c15320: Dipeptide transport system permease protein DppC [K02034]
  SJ05684_c17680: Dipeptide transport system permease protein DppC [K02034]
  SJ05684_b54830: putative ABC transporter permease [K02034]
  SJ05684_b41570: Dipeptide transport system permease protein DppC [K02034]
  SJ05684_b49180: Nickel transport system permease protein NikC [K02034]
  SJ05684_b49260: Dipeptide transport system permease protein dppC [K02034]
  SJ05684_b53460: Oligopeptide transport system permease protein OppC [K02034]
  SJ05684_c23190: Dipeptide transport system permease protein DppC [K02034]
  SJ05684_c25170: Dipeptide transport system permease protein DppC [K02034]
  SJ05684_b46390: ATP-binding component of a ABC transport system (oligopeptide) [K02031]
  SJ05684_c15330: Dipeptide transport ATP-binding protein DppD [K02031]
  SJ05684_c17690: ABC transporter, ATP-binding protein [K02031]
  SJ05684_b54840: Oligopeptide transport ATP-binding protein OppF [K02031]
  SJ05684_b41580: Dipeptide transport ATP-binding protein DppD [K02031]
  SJ05684_b49190: Oligopeptide transport ATP-binding protein OppD [K02031]
  SJ05684_b49250: ABC transporter, ATP-binding protein [K02031]
  SJ05684_b53490: Oligopeptide transport system permease protein OppB [K02031]
  SJ05684_c23200: Alpha-glucoside transport ATP-binding protein AglK [K02031]
  SJ05684_c25160: Dipeptide transport ATP-binding protein DppD [K02031]
  SJ05684_b57440: Oligopeptide transport ATP-binding protein OppF [K02032]
  SJ05684_c00750: Inner membrane protein translocase component YidC, long form [K03217]
  SJ05684_c01810: protein-export membrane protein SecD [K12257]
  SJ05684_c13880: protein-export membrane protein SecD [K12257]
  SJ05684_c11590: Preprotein translocase subunit SecE [K03073]
  SJ05684_c12820: Preprotein translocase subunit SecG [K03075]
  SJ05684_c11940: Preprotein translocase secY subunit [K03076]
  SJ05684_c13870: Preprotein translocase subunit YajC [K03210]
  SJ05684_c26450: protein export cytoplasm protein SecA ATPase RNA helicase [K03070; EC 7.4.2.8]
  SJ05684_c32680: Signal recognition particle receptor protein FtsY (alpha subunit) [K03110]
  SJ05684_c33740: protein export cytoplasm chaperone protein [K03071]
  SJ05684_c32750: Signal recognition particle, subunit Ffh SRP54 [K03106; EC 3.6.5.4]

Name of this pathway: Quorum sensing - Sinorhizobium sojae
KEGG pathway esj02024
Class: Cellular Processes > Cellular community - prokaryotes
